Organism: Trinickia caryophylli. Proteins placed by automatic annotation (unreviewed entries).

Member: ethanolamine ammonia-lyase (EC 4.3.1.7). Genes: eutC (SAMN06295900_11432, A0A1X7G8W3), eutB (SAMN06295900_11433, A0A1X7G9D8)
  ethanolamine = acetaldehyde + NH4(+) [RHEA:15313]

Pathway: ethanolamine degradation (amine and polyamine degradation) in Trinickia caryophylli.
